Tp5g23370 targets
Thellungiella parvula, PlantRegMap

Method: promoter motif matches that lie in conserved elements or pass the FunTFBS conservation filter

Targets with a functional binding site (FunTFBS) (8):
Tp1g10670, Tp1g11880, Tp1g40450, Tp4g20970, Tp5g04830, Tp5g05090, Tp5g31650, Tp5g31790

Targets with a motif in a conserved element (22):
Tp1g03580, Tp1g03590, Tp1g09370, Tp1g17520, Tp1g21430, Tp1g34840, Tp2g00690, Tp2g23390, Tp2g30360, Tp3g03370, Tp3g11060, Tp3g18900, Tp4g02690, Tp4g18120, Tp4g26240, Tp5g02470, Tp5g04990, Tp5g20460, Tp5g32990, Tp6g21680, Tp6g35890, Tp7g16470
